Organism: Advenella kashmirensis WT001, genome GCF_000219915.2 (Betaproteobacteria); 20 of 21 orthologous groups of one pathway present.

- RpsA, Ribosomal protein S1 (COG0539): WP_024005639.1 (WP_024005639.1, 570 aa)
- RpsB, Ribosomal protein S2 (COG0052): TKWG_RS09400 (WP_014750610.1, 249 aa)
- RpsC, Ribosomal protein S3 (COG0092): TKWG_RS19865 (WP_014752561.1, 268 aa)
- RpsD, Ribosomal protein S4 or related protein (COG0522): TKWG_RS19475 (WP_014752485.1, 207 aa)
- RpsE, Ribosomal protein S5 (COG0098): TKWG_RS19510 (WP_014752493.1, 173 aa)
- RpsG, Ribosomal protein S7 (COG0049): TKWG_RS20030 (WP_014752598.1, 156 aa)
- RpsH, Ribosomal protein S8 (COG0096): TKWG_RS19525 (WP_014752495.1, 131 aa)
- RpsI, Ribosomal protein S9 (COG0103): TKWG_RS05140 (WP_014749816.1, 130 aa)
- RpsJ, Ribosomal protein S10 (COG0051): TKWG_RS20020 (WP_014752595.1, 103 aa)
- RpsK, Ribosomal protein S11 (COG0100): TKWG_RS19480 (WP_014752486.1, 132 aa)
- RpsL, Ribosomal protein S12 (COG0048): TKWG_RS20035 (WP_014752599.1, 125 aa)
- RpsM, Ribosomal protein S13 (COG0099): TKWG_RS19485 (WP_014752487.1, 121 aa)
- RpsN, Ribosomal protein S14 (COG0199): TKWG_RS19530 (WP_014752496.1, 101 aa)
- RpsO, Ribosomal protein S15P/S13E (COG0184): TKWG_RS14060 (WP_014751468.1, 89 aa)
- RpsP, Ribosomal protein S16 (COG0228): TKWG_RS08905 (WP_014750517.1, 85 aa)
- RpsQ, Ribosomal protein S17 (COG0186): TKWG_RS19850 (WP_014752558.1, 93 aa)
- RpsR, Ribosomal protein S18 (COG0238): TKWG_RS12690 (WP_014751215.1, 91 aa)
- RpsS, Ribosomal protein S19 (COG0185): TKWG_RS19875 (WP_014752563.1, 91 aa)
- RpsT, Ribosomal protein S20 (COG0268): TKWG_RS12235 (WP_014751132.1, 88 aa)
- RpsU, Ribosomal protein S21 (COG0828): TKWG_RS10860 (WP_014750883.1, 70 aa)
Not found in this genome: RpsF (COG0360)

Pathway or system: Ribosome 30S subunit.
